acyl-CoA hydrolysis

Organism: Oryza sativa japonica
Source: OryzaCyc PMN 17 (computationally predicted pathway/genome database)

Identifier: PWY-5148
Pathway class: Fatty Acid and Lipid Biosynthesis
References: PMID 18702504, 14660652

Summary:
Supporting evidence for this pathway in Oryza sativa Japonica Group: This pathway is on the list of Ubiquitous Plant Pathways (UPP) that was generated for the COMET project, which includes pathways that are thought to be present in all or most land plants. All UPP pathways are automatically imported into databases regardless of Pathologic predictions. Summary from MetaCyc: Fatty acids are often found in the cell in the activated form of an acyl-coA (see long-chain fatty acid activation). Acyl-CoAs are used in the biosynthesis of many cellular products and components. In plants they are involved in the biosynthesis of membrane lipids, seed storage lipids, wax, cutins and suberin. Acyl-CoA thioesterase hydrolyzes fatty acyl-CoAs to free fatty acids. In eukaryotes, the enzyme activity has been detected in the cytosol, ER, mitochondrion and peroxisome. In prokaryotes, the enzymes activity is localized in the periplasm and cytosol. In prokaryotes acyl-CoA thiesterases are involved in catabolism, supporting growth on fatty acids or conjugated fatty acid as the sole source of carbon [PMID 18702504]. The physiological roles of acyl-CoA thioesterase in eukaryotic organisms remain unclear. Works in animal and yeast shed some preliminary clue about the involvement of the enzyme in fatty acid oxidation. AT1G01710 is the first cloned plant acyl-CoA thioesterase [PMID 14660652]. The gene is highly expressed in mature tissues rather than in germinating seedlings where fatty acid beta-oxidation predominantly occurs. It indicates the role of AT1G01710 is not linked to fatty acid oxidation.

Steps:
1. a 2,3,4-saturated fatty acyl CoA + H2O => a 2,3,4-saturated fatty acid + coenzyme A + H+ (EC 3.1.2.20; THIOESTER-RXN)
   no enzyme is linked to this step in the database
